Gut microbiome atlas model msp_1172: genome-scale metabolic model of unclassified Christensenellaceae-Catabacteriaceae (metagenomic species pangenome msp_1172)
An automatically built model of a metagenomic species pangenome from the Human Gut Microbiome Atlas. It has no gene rules.

The model has 1222 reactions, 1268 metabolites and 0 genes. Metabolites by compartment: cytosol 1133, boundary 134, extracellularC 1.
The model file names no subsystems; reactions are grouped by the subsystem or pathway that their identifiers have in BiGG, VMH, KEGG or MetaCyc, so a group may be only a fragment of its pathway.

Subsystems (reactions, genes):
- Reactions with no subsystem: 357, 0
- Transport: 145, 0
- Exchange and demand reactions: 125, 0
- Purine metabolism: 53, 0
- Pyrimidine metabolism: 45, 0
- Fatty acid biosynthesis: 26, 0
- Cysteine and methionine metabolism: 18, 0
- Glycine, serine and threonine metabolism: 18, 0
- Glycolysis / Gluconeogenesis: 17, 0
- Arginine and proline metabolism: 17, 0
- Alanine, aspartate and glutamate metabolism: 14, 0
- Pentose phosphate pathway: 14, 0
- Terpenoid backbone biosynthesis: 14, 0
- Starch and sucrose metabolism: 13, 0
- Lysine biosynthesis: 12, 0
- Aminoacyl-tRNA biosynthesis: 12, 0
- Pyruvate metabolism: 11, 0
- Pentose and glucuronate interconversions: 11, 0
- Phenylalanine, tyrosine and tryptophan biosynthesis: 11, 0
- Galactose metabolism: 10, 0
- Glycerophospholipid metabolism: 10, 0
- Glycerolipid metabolism: 10, 0
- Valine, leucine and isoleucine degradation: 10, 0
- Nicotinate and nicotinamide metabolism: 9, 0
- Glyoxylate and dicarboxylate metabolism: 9, 0
- Fructose and mannose metabolism: 9, 0
- One carbon pool by folate: 9, 0
- Drug metabolism - other enzymes: 9, 0
- Pantothenate and CoA biosynthesis: 8, 0
- Porphyrin and chlorophyll metabolism: 8, 0
- Propanoate metabolism: 8, 0
- Amino sugar and nucleotide sugar metabolism: 8, 0
- Thiamine metabolism: 8, 0
- Peptidoglycan biosynthesis: 8, 0
- Butanoate metabolism: 7, 0
- Methane metabolism: 6, 0
- Riboflavin metabolism: 5, 0
- Vitamin B6 metabolism: 5, 0
- Streptomycin biosynthesis: 5, 0
- Glutathione metabolism: 5, 0
- Citrate cycle (TCA cycle): 5, 0
- Ubiquinone and other terpenoid-quinone biosynthesis: 5, 0
- Inositol phosphate metabolism: 4, 0
- Sphingolipid metabolism: 4, 0
- Cyanoamino acid metabolism: 4, 0
- Primary bile acid biosynthesis: 4, 0
- Steroid hormone biosynthesis: 4, 0
- Phenylalanine metabolism: 3, 0
- Taurine and hypotaurine metabolism: 3, 0
- D-Glutamine and D-glutamate metabolism: 3, 0
- Synthesis and degradation of ketone bodies: 3, 0
- Folate biosynthesis: 3, 0
- Tryptophan metabolism: 3, 0
- Valine, leucine and isoleucine biosynthesis: 3, 0
- Tyrosine metabolism: 3, 0
- Ascorbate and aldarate metabolism: 3, 0
- Drug metabolism - cytochrome P450: 3, 0
- Sulfur metabolism: 2, 0
- Carbon fixation in photosynthetic organisms: 2, 0
- L-idonate degradation: 2, 0
- Retinol metabolism: 2, 0
- Histidine metabolism: 2, 0
- Phosphonate and phosphinate metabolism: 2, 0
- Benzoate degradation: 2, 0
- Selenocompound metabolism: 2, 0
- Naphthalene degradation: 2, 0
- Fatty Acid Degradation: 2, 0
- Chloroalkane and chloroalkene degradation: 2, 0
- (aminomethyl)phosphonate degradation: 1, 0
- pyruvate fermentation to acetate and lactate I: 1, 0
- superoxide radicals degradation: 1, 0
- D-Alanine metabolism: 1, 0
- Lysine degradation: 1, 0
- S-methyl-5-thio-alpha-D-ribose 1-phosphate degradation II: 1, 0
- beta-alanine biosynthesis II: 1, 0
- Nitrogen metabolism: 1, 0
- D-arabinose degradation II: 1, 0
- 4-hydroxyphenylacetate degradation: 1, 0
- sedoheptulose bisphosphate bypass: 1, 0
- L-lysine biosynthesis I: 1, 0
- Aminobenzoate degradation: 1, 0
- methylglyoxal degradation VI: 1, 0
- Biotin metabolism: 1, 0
- superpathway of seleno-compound metabolism: 1, 0
- arachidonate metabolites biosynthesis: 1, 0
- lactose degradation II: 1, 0
- Phenylpropanoid biosynthesis: 1, 0
- Chlorocyclohexane and chlorobenzene degradation: 1, 0
- Styrene degradation: 1, 0
- poly(ribitol phosphate) wall teichoic acid biosynthesis I (B. subtilis): 1, 0
- Xylene degradation: 1, 0
- Biosynthesis of ansamycins: 1, 0
- Metabolism of xenobiotics by cytochrome P450: 1, 0
- long-chain fatty acid activation: 1, 0
- N-Glycan biosynthesis: 1, 0
- Fatty acid elongation: 1, 0
- Penicillin and cephalosporin biosynthesis: 1, 0
- Ether lipid metabolism: 1, 0
- UREA CYCLE: 1, 0
- vancomycin resistance I: 1, 0
- Biosynthesis of unsaturated fatty acids: 1, 0
- superpathway of cytosolic glycolysis (plants), pyruvate dehydrogenase and TCA cycle: 1, 0
- superpathway of fatty acid biosynthesis II (plant): 1, 0
- superpathway of methylglyoxal degradation: 1, 0
- superpathway of phospholipid biosynthesis I (bacteria): 1, 0
- Arachidonic acid metabolism: 1, 0
- ketogluconate metabolism: 1, 0
- ATP biosynthesis: 1, 0
- L-leucine degradation I: 1, 0

Biomass reaction Biomass_Bacteria: 54.613 H2O + 59.98 ATP + 0.001787 NAD + 4.5e-05 NADH + 0.000335 NADPH + 0.000112 NADP + 0.000168 CoA + 0.01128 NH3 + 0.000223 FAD + 0.000223 Pyridoxal phosphate + 0.000223 S-Adenosyl-L-methionine + 0.000279 Acetyl-CoA + 0.2557 L-Glutamate + 0.000223 Heme + 0.003008 Mn2+ + 0.5953 Glycine + 0.003008 Zn2+ + 0.4991 L-Alanine + 0.2091 GTP + 0.3334 L-Lysine + 0.2342 L-Aspartate + 0.000223 GSH + 0.00376 Sulfate + 0.2874 L-Arginine + 0.1298 CTP + 0.2557 L-Glutamine + 0.2097 L-Serine + 0.000223 TPP + 0.003008 Cu2+ + 0.1493 L-Methionine + 0.1401 UTP + 0.004512 Ca2+ + 0.05523 L-Tryptophan + 0.18 L-Phenylalanine + 0.134 L-Tyrosine + 3.1e-05 Malonyl-CoA + 9.8e-05 Succinyl-CoA + 0.08899 L-Cysteine + 0.000223 Tetrahydrofolate + 0.004512 Cl- + 0.4378 L-Leucine + 0.02481 dATP + 0.03327 Putrescine + 0.0921 L-Histidine + 0.000223 5-10-Methylenetetrahydrofolate + 0.2148 L-Proline + 0.2342 L-Asparagine + 0.003008 Co2+ + 0.4119 L-Valine + 0.2465 L-Threonine + 0.000223 10-Formyltetrahydrofolate + 0.000223 Chorismate + 0.000223 Riboflavin + 0.02561 dGTP + 0.007519 Mg + 0.006744 Spermidine + 0.2823 L-Isoleucine + 0.000223 5-Methyltetrahydrofolate + 0.02561 dCTP + 0.02481 TTP + 0.000223 Siroheme + 5.5e-05 Bactoprenyl diphosphate + 0.006767 Fe2+ + 0.006767 fe3 + 0.001345 two linked disacharide tripeptide murein units (uncrosslinked, middle of chain) + 0.000605 two disacharide linked murein units, tripeptide crosslinked tetrapeptide (A2pm->D-ala) (middle of chain) + 0.005381 two linked disacharide tetrapeptide murein units (uncrosslinked, middle of chain) + 0.005448 two disacharide linked murein units, tetrapeptide corsslinked tetrapeptide (A2pm->D-ala) (middle of chain) + 0.000673 three disacharide linked murein units (tetrapeptide crosslinked tetrapeptide (A2pm->D-ala) & tetrapeptide corsslinked tetrapeptide (A2pm->D-ala)) (middle of chain) => 59.81 ADP + 58.8062 Phosphate + 0.7498 PPi + 59.81 H+ + Biomass